Vesicle trafficking > retrograde trafficking > Coat protein I (COPI) coatomer machinery > coat protein recruiting > ARF-GTPase activation > class IV ARF-GAP protein
Lotus japonicus, MapMan bin assignment (MapMan store resource 543)

Identifier: 22.2.1.2.3.4
Parent bin: Vesicle trafficking > retrograde trafficking > Coat protein I (COPI) coatomer machinery > coat protein recruiting > ARF-GTPase activation

Genes assigned to this bin (1):
- lotjagi2g1v0092300
